Target: Arhgap29
Organism: Rattus norvegicus (translated from human by orthology)
Identifier: Q5PQJ5
Protein name: Rho GTPase-activating protein 29

Regulation collected from pathway and interaction resources:
1. Phosphorylation at Ser1035 by Mtor [PhosphoSite]